Pathway: Integrated stress response (ISR) signaling pathway - Hathewaya histolytica
KEGG pathway hhw04156
Organism: Hathewaya histolytica (Prokaryotes > Bacteria > Clostridia > Hathewaya)
The steps and any description are KEGG's general ones. This genome's genes are matched to them by orthology.
Only part of this genome's gene assignments is listed here.
Class: Cellular Processes > Cell growth and death

Genes:
  dnaK (NCTC503_01652): molecular chaperone DnaK [K04043]
  groEL (NCTC503_02203): chaperonin GroEL [K04077; EC 5.6.1.7]
  hsp90 (NCTC503_01783): molecular chaperone HtpG [K04079]
